Organism: [Actinomadura] parvosata subsp. kistnae. Proteins placed by automatic annotation (unreviewed entries).

Sub-pathway: L-serine from 3-phospho-D-glycerate
Step 1 of 3: phosphoglycerate dehydrogenase (EC 1.1.1.95); 2-oxoglutarate reductase (EC 1.1.1.399). Genes: BKM31_53500 (A0A1V0AG05)
  (2R)-3-phosphoglycerate + NAD(+) = 3-phosphooxypyruvate + NADH + H(+) [RHEA:12641]
  (R)-2-hydroxyglutarate + NAD(+) = 2-oxoglutarate + NADH + H(+) [RHEA:49612]
Step 2 of 3: phosphoserine transaminase (EC 2.6.1.52). Genes: serC (BKM31_40935, A0A1V0A9V1)
  O-phospho-L-serine + 2-oxoglutarate = 3-phosphooxypyruvate + L-glutamate [RHEA:14329]
  4-(phosphooxy)-L-threonine + 2-oxoglutarate = (R)-3-hydroxy-2-oxo-4-phosphooxybutanoate + L-glutamate [RHEA:16573]
Step 3 of 3: phosphoserine phosphatase (EC 3.1.3.3). Genes: BKM31_43460 (A0A1V0AB38)
  O-phospho-D-serine + H2O = D-serine + phosphate [RHEA:24873]
  O-phospho-L-serine + H2O = L-serine + phosphate [RHEA:21208]

Pathway: L-serine biosynthesis (amino-acid biosynthesis) in [Actinomadura] parvosata subsp. kistnae.
